Complex: Predicted complex NVJ2-PFK27-YDR476C
Organism: Saccharomyces cerevisiae S288C
Complex Portal accession: CPX-27041

Components:
- YDR476C (Uncharacterized protein YDR476C, UniProt Q03362)
- NVJ2 (Nucleus-vacuole junction protein 2, UniProt Q06833)
- PFK27 (6-phosphofructo-2-kinase 2, UniProt Q12471)

Evidence: machine learning method evidence used in automatic assertion (ECO:0008004)